One subsystem of EMBL GEMs Sulfitobacter pseudonitzschiae SMR1, a genome-scale metabolic model of Sulfitobacter pseudonitzschiae SMR1: 61 reactions and 45 genes.
The model file names no subsystems; reactions are grouped by the subsystem or pathway that their identifiers have in BiGG, VMH, KEGG or MetaCyc, so a group may be only a fragment of its pathway.

1. Acyl-CoA dehydrogenase (butanoyl-CoA), EC 1.3.99.3
   Butanoyl-CoA + Flavin adenine dinucleotide oxidized ⇌ Crotonoyl-CoA + Flavin adenine dinucleotide reduced  (cytosol)
   Genes: WP_089418984.1 or WP_089418990.1 or WP_089419765.1 or WP_089420956.1 or WP_089421569.1 or WP_089422208.1 or WP_089423304.1 or WP_089423345.1

2. 3-hydroxyacyl-CoA dehydratase (3-hydroxybutanoyl-CoA), EC 4.2.1.55
   (S)-3-Hydroxybutanoyl-CoA ⇌ Crotonoyl-CoA + H2O  (cytosol)
   Genes: WP_089418986.1 or WP_089419193.1 or WP_089421765.1 or WP_089422230.1 or WP_089422452.1 or WP_089422605.1 or WP_089423024.1 or WP_089423373.1

3. Acyl-CoA dehydrogenase (hexanoyl-CoA), EC 1.3.99.3
   Flavin adenine dinucleotide oxidized + Hexanoyl-CoA (n-C6:0CoA) ⇌ Flavin adenine dinucleotide reduced + Trans-Hex-2-enoyl-CoA  (cytosol)
   Genes: WP_089418984.1 or WP_089418990.1 or WP_089419765.1 or WP_089420956.1 or WP_089421569.1 or WP_089422208.1 or WP_089423304.1 or WP_089423345.1

4. 3-hydroxyacyl-CoA dehydratase (3-hydroxyhexanoyl-CoA), EC 4.2.1.74
   (S)-3-Hydroxyhexanoyl-CoA ⇌ H2O + Trans-Hex-2-enoyl-CoA  (cytosol)
   Genes: WP_089418986.1 or WP_089421765.1 or WP_089421835.1 or WP_089422230.1 or WP_089422452.1 or WP_089422605.1 or WP_089423024.1 or WP_089423373.1

5. Acyl-CoA dehydrogenase (octanoyl-CoA), EC 1.3.99.3
   Flavin adenine dinucleotide oxidized + Octanoyl-CoA (n-C8:0CoA) ⇌ Flavin adenine dinucleotide reduced + Trans-Oct-2-enoyl-CoA  (cytosol)
   Genes: WP_089418984.1 or WP_089419765.1 or WP_089420956.1 or WP_089421569.1 or WP_089422208.1 or WP_089423304.1 or WP_089423345.1

6. 3-hydroxyacyl-CoA dehydratase (3-hydroxyoctanoyl-CoA), EC 4.2.1.74
   (S)-3-Hydroxyoctanoyl-CoA ⇌ H2O + Trans-Oct-2-enoyl-CoA  (cytosol)
   Genes: WP_089418986.1 or WP_089421765.1 or WP_089421835.1 or WP_089422230.1 or WP_089422452.1 or WP_089422605.1 or WP_089423024.1 or WP_089423373.1

7. Acyl-CoA dehydrogenase (dodecanoyl-CoA), EC 1.3.99.3
   Dodecanoyl-CoA (n-C12:0CoA) + Flavin adenine dinucleotide oxidized → Trans-Dodec-2-enoyl-CoA + Flavin adenine dinucleotide reduced  (cytosol)
   Genes: WP_089418984.1 or WP_089419765.1 or WP_089420956.1 or WP_089421569.1 or WP_089422208.1 or WP_089423304.1 or WP_089423345.1

8. 3-hydroxyacyl-CoA dehydratase (3-hydroxydodecanoyl-CoA), EC 4.2.1.74
   (S)-3-Hydroxydodecanoyl-CoA ⇌ Trans-Dodec-2-enoyl-CoA + H2O  (cytosol)
   Genes: WP_089418986.1 or WP_089421765.1 or WP_089422230.1 or WP_089422452.1 or WP_089422605.1 or WP_089423024.1 or WP_089423373.1

9. Acyl-CoA dehydrogenase (tetradecanoyl-CoA), EC 1.3.99.3
   Flavin adenine dinucleotide oxidized + Tetradecanoyl-CoA (n-C14:0CoA) ⇌ Flavin adenine dinucleotide reduced + Trans-Tetradec-2-enoyl-CoA  (cytosol)
   Genes: WP_089418984.1 or WP_089419765.1 or WP_089420956.1 or WP_089421569.1 or WP_089422208.1 or WP_089423304.1 or WP_089423345.1

10. 3-cis-2-trans-enoyl-CoA isomerase, EC 5.3.3.8
   Tetradecenoyl-CoA (n-C14:1CoA) ⇌ Trans-Tetradec-2-enoyl-CoA  (cytosol)
   Genes: WP_089420088.1 or WP_089422230.1 or WP_089422452.1 or WP_089422605.1 or WP_089423024.1 or WP_089423373.1

11. 3-hydroxyacyl-CoA dehydratase (3-hydroxytetradecanoyl-CoA), EC 4.2.1.74
   (S)-3-Hydroxytetradecanoyl-CoA ⇌ H2O + Trans-Tetradec-2-enoyl-CoA  (cytosol)
   Genes: WP_089418986.1 or WP_089421765.1 or WP_089421835.1 or WP_089422230.1 or WP_089422452.1 or WP_089422605.1 or WP_089423024.1 or WP_089423373.1

12. Acyl-CoA dehydrogenase (octadecanoyl-CoA)
   Flavin adenine dinucleotide oxidized + Stearoyl-CoA (n-C18:0CoA) ⇌ Flavin adenine dinucleotide reduced + Trans-Octadec-2-enoyl-CoA  (cytosol)
   Genes: WP_089418984.1 or WP_089419765.1 or WP_089420956.1 or WP_089421569.1 or WP_089422208.1 or WP_089423304.1 or WP_089423345.1

13. 3-cis-2-trans-enoyl-CoA isomerase, EC 5.3.3.8
   Octadecenoyl-CoA (n-C18:1CoA) ⇌ Trans-Octadec-2-enoyl-CoA  (cytosol)
   Genes: WP_089420088.1 or WP_089422230.1 or WP_089422452.1 or WP_089422605.1 or WP_089423024.1 or WP_089423373.1

14. 3-hydroxyacyl-CoA dehydratase (3-hydroxyoctadecanoyl-CoA), EC 4.2.1.134
   (S)-3-Hydroxyoctadecanoyl-CoA ⇌ H2O + Trans-Octadec-2-enoyl-CoA  (cytosol)
   Genes: WP_089418986.1 or WP_089422230.1 or WP_089422452.1 or WP_089422605.1 or WP_089423024.1 or WP_089423373.1

15. 3-cis-2-trans-enoyl-CoA isomerase, EC 5.3.3.8
   Hexadecenoyl-CoA (n-C16:1CoA) ⇌ Trans-Hexadec-2-enoyl-CoA  (cytosol)
   Genes: WP_089420088.1 or WP_089422230.1 or WP_089422452.1 or WP_089422605.1 or WP_089423024.1 or WP_089423373.1

16. Acyl-CoA dehydrogenase (hexadecanoyl-CoA), EC 1.3.99.3
   Flavin adenine dinucleotide oxidized + Palmitoyl-CoA (n-C16:0CoA) ⇌ Flavin adenine dinucleotide reduced + Trans-Hexadec-2-enoyl-CoA  (cytosol)
   Genes: WP_089418984.1 or WP_089419765.1 or WP_089420956.1 or WP_089421569.1 or WP_089422208.1 or WP_089423304.1 or WP_089423345.1

17. 3-hydroxyacyl-CoA dehydratase (3-hydroxyhexadecanoyl-CoA), EC 4.2.1.74
   (S)-3-Hydroxyhexadecanoyl-CoA ⇌ H2O + Trans-Hexadec-2-enoyl-CoA  (cytosol)
   Genes: WP_089418986.1 or WP_089421765.1 or WP_089421835.1 or WP_089422230.1 or WP_089422452.1 or WP_089422605.1 or WP_089423024.1 or WP_089423373.1

18. Acetyl-CoA C-acetyltransferase, EC 2.3.1.9
   2 Acetyl-CoA ⇌ Acetoacetyl-CoA + Coenzyme A  (cytosol)
   Genes: WP_009808031.1 or WP_089420255.1 or WP_089420959.1 or WP_089421623.1 or WP_089422301.1 or WP_089422444.1

19. 3-hydroxyacyl-CoA dehydrogenase (acetoacetyl-CoA), EC 1.1.1.35
   Acetoacetyl-CoA + H+ + Nicotinamide adenine dinucleotide - reduced ⇌ (S)-3-Hydroxybutanoyl-CoA + Nicotinamide adenine dinucleotide  (cytosol)
   Genes: WP_089418986.1 or WP_089420714.1 or WP_089421219.1

20. 3-hydroxyacyl-CoA dehydrogenase (acetoacetyl-CoA), EC 1.1.1.35
   (S)-3-Hydroxybutanoyl-CoA + Nicotinamide adenine dinucleotide → Acetoacetyl-CoA + H+ + Nicotinamide adenine dinucleotide - reduced  (cytosol)
   Genes: WP_089418986.1 or WP_089419193.1 or WP_089420088.1 or WP_089422446.1

21. 3-ketoacyl-CoA thiolase, EC 2.3.1.9
   Acetoacetyl-CoA + Coenzyme A → 2 Acetyl-CoA  (cytosol)
   Genes: WP_089421475.1 or WP_089422444.1

22. Acetyl-CoA C-acyltransferase (butanoyl-CoA) (r), EC 2.3.1.9
   Acetyl-CoA + Butanoyl-CoA ⇌ 3-Oxohexanoyl-CoA + Coenzyme A  (cytosol)
   Genes: WP_089420959.1 or WP_089422444.1

23. 3-hydroxyacyl-CoA dehydrogenase (3-oxohexanoyl-CoA), EC 1.1.1.35
   3-Oxohexanoyl-CoA + H+ + Nicotinamide adenine dinucleotide - reduced ⇌ (S)-3-Hydroxyhexanoyl-CoA + Nicotinamide adenine dinucleotide  (cytosol)
   Genes: WP_089418986.1 or WP_089420714.1 or WP_089421219.1

24. 3-hydroxyacyl-CoA dehydrogenase (3-oxohexanoyl-CoA), EC 1.1.1.35
   (S)-3-Hydroxyhexanoyl-CoA + Nicotinamide adenine dinucleotide → 3-Oxohexanoyl-CoA + H+ + Nicotinamide adenine dinucleotide - reduced  (cytosol)
   Genes: WP_089418986.1 or WP_089420088.1 or WP_089422446.1

25. Acetyl-CoA C-acyltransferase (hexanoyl-CoA) (r), EC 2.3.1.9
   Acetyl-CoA + Hexanoyl-CoA (n-C6:0CoA) ⇌ 3-Oxooctanoyl-CoA + Coenzyme A  (cytosol)
   Genes: WP_089420959.1 or WP_089422444.1

26. 3-hydroxyacyl-CoA dehydrogenase (3-oxooctanoyl-CoA), EC 1.1.1.35
   3-Oxooctanoyl-CoA + H+ + Nicotinamide adenine dinucleotide - reduced ⇌ (S)-3-Hydroxyoctanoyl-CoA + Nicotinamide adenine dinucleotide  (cytosol)
   Genes: WP_089418986.1 or WP_089420714.1 or WP_089421219.1

27. 3-hydroxyacyl-CoA dehydrogenase (3-oxooctanoyl-CoA), EC 1.1.1.35
   (S)-3-Hydroxyoctanoyl-CoA + Nicotinamide adenine dinucleotide → 3-Oxooctanoyl-CoA + H+ + Nicotinamide adenine dinucleotide - reduced  (cytosol)
   Genes: WP_089418986.1 or WP_089420088.1 or WP_089422446.1

28. Acetyl-CoA C-acyltransferase (octanoyl-CoA) (r), EC 2.3.1.9
   Acetyl-CoA + Octanoyl-CoA (n-C8:0CoA) ⇌ 3-Oxodecanoyl-CoA + Coenzyme A  (cytosol)
   Genes: WP_089420959.1 or WP_089422444.1

29. 3-hydroxyacyl-CoA dehydrogenase (3-oxodecanoyl-CoA), EC 1.1.1.35
   3-Oxodecanoyl-CoA + H+ + Nicotinamide adenine dinucleotide - reduced ⇌ (S)-3-Hydroxydecanoyl-CoA + Nicotinamide adenine dinucleotide  (cytosol)
   Genes: WP_089418986.1 or WP_089420714.1 or WP_089421219.1

30. 3-hydroxyacyl-CoA dehydratase (3-hydroxydecanoyl-CoA), EC 4.2.1.74
   (S)-3-Hydroxydecanoyl-CoA ⇌ Trans-Dec-2-enoyl-CoA + H2O  (cytosol)
   Genes: WP_089418986.1 or WP_089421765.1 or WP_089421835.1 or WP_089422230.1 or WP_089422452.1 or WP_089422605.1 or WP_089423024.1 or WP_089423373.1

31. Acyl-CoA dehydrogenase (decanoyl-CoA), EC 1.3.99.3
   Decanoyl-CoA (n-C10:0CoA) + Flavin adenine dinucleotide oxidized ⇌ Trans-Dec-2-enoyl-CoA + Flavin adenine dinucleotide reduced  (cytosol)
   Genes: WP_089418984.1 or WP_089419765.1 or WP_089420956.1 or WP_089421569.1 or WP_089422208.1 or WP_089423304.1 or WP_089423345.1

32. 3-hydroxyacyl-CoA dehydrogenase (3-oxodecanoyl-CoA), EC 1.1.1.35
   (S)-3-Hydroxydecanoyl-CoA + Nicotinamide adenine dinucleotide → 3-Oxodecanoyl-CoA + H+ + Nicotinamide adenine dinucleotide - reduced  (cytosol)
   Genes: WP_089418986.1 or WP_089420088.1 or WP_089422446.1

33. Acetyl-CoA C-acyltransferase (dodecanoyl-CoA) (r), EC 2.3.1.9
   Acetyl-CoA + Dodecanoyl-CoA (n-C12:0CoA) ⇌ 3-Oxotetradecanoyl-CoA + Coenzyme A  (cytosol)
   Genes: WP_089420959.1 or WP_089422444.1

34. 3-hydroxyacyl-CoA dehydrogenase (3-oxotetradecanoyl-CoA), EC 1.1.1.35
   3-Oxotetradecanoyl-CoA + H+ + Nicotinamide adenine dinucleotide - reduced ⇌ (S)-3-Hydroxytetradecanoyl-CoA + Nicotinamide adenine dinucleotide  (cytosol)
   Genes: WP_089418986.1 or WP_089420714.1 or WP_089421219.1

35. 3-hydroxyacyl-CoA dehydrogenase (3-oxotetradecanoyl-CoA), EC 1.1.1.35
   (S)-3-Hydroxytetradecanoyl-CoA + Nicotinamide adenine dinucleotide → 3-Oxotetradecanoyl-CoA + H+ + Nicotinamide adenine dinucleotide - reduced  (cytosol)
   Genes: WP_089418986.1 or WP_089420088.1 or WP_089422446.1

36. Acetyl-CoA C-acyltransferase (tetradecanoyl-CoA) (r), EC 2.3.1.9
   Acetyl-CoA + Tetradecanoyl-CoA (n-C14:0CoA) ⇌ 3-Oxohexadecanoyl-CoA + Coenzyme A  (cytosol)
   Genes: WP_089420959.1 or WP_089422444.1

37. 3-hydroxyacyl-CoA dehydrogenase (3-oxohexadecanoyl-CoA), EC 1.1.1.35
   3-Oxohexadecanoyl-CoA + H+ + Nicotinamide adenine dinucleotide - reduced ⇌ (S)-3-Hydroxyhexadecanoyl-CoA + Nicotinamide adenine dinucleotide  (cytosol)
   Genes: WP_089418986.1 or WP_089420714.1 or WP_089421219.1

38. 3-hydroxyacyl-CoA dehydrogenase (3-oxohexadecanoyl-CoA), EC 1.1.1.35
   (S)-3-Hydroxyhexadecanoyl-CoA + Nicotinamide adenine dinucleotide → 3-Oxohexadecanoyl-CoA + H+ + Nicotinamide adenine dinucleotide - reduced  (cytosol)
   Genes: WP_089418986.1 or WP_089420088.1 or WP_089422446.1

39. Acetyl-CoA acyltransferase (hexadecanoyl-CoA), (r)
   3-Oxooctadecanoyl-CoA + Coenzyme A ⇌ Acetyl-CoA + Palmitoyl-CoA (n-C16:0CoA)  (cytosol)
   Genes: WP_089420959.1 or WP_089422444.1

40. Acetyl-CoA carboxylase, EC 6.4.1.2
   Acetyl-CoA + ATP + Bicarbonate → ADP + H+ + Malonyl-CoA + Phosphate  (cytosol)
   Genes: WP_089419784.1 and WP_089419785.1 and WP_089421841.1 and WP_089421988.1

41. Malonyl-CoA-ACP transacylase, EC 2.3.1.86
   Acyl carrier protein + Malonyl-CoA ⇌ Coenzyme A + Malonyl-[acyl-carrier protein]  (cytosol)
   Genes: WP_089419885.1 or (WP_089419885.1 and WP_089419887.1)

42. Fatty acid biosynthesis (n-C12:0)
   Acetoacetyl-ACP + 14 H+ + 4 Malonyl-[acyl-carrier protein] + 10 Nicotinamide adenine dinucleotide phosphate - reduced → 4 Acyl carrier protein + 4 CO2 + Dodecanoyl-ACP (n-C12:0ACP) + 5 H2O + 10 Nicotinamide adenine dinucleotide phosphate  (cytosol)
   Genes: (WP_089419886.1 and WP_089419889.1 and WP_089420414.1 and WP_089420468.1) or (WP_089419886.1 and WP_089419889.1 and WP_089420468.1 and WP_089420926.1) or (WP_089419886.1 and WP_089420414.1 and WP_089420468.1 and WP_089420927.1) or (WP_089419886.1 and WP_089420468.1 and WP_089420926.1 and WP_089420927.1)

43. Acetyl-CoA ACP transacylase, EC 2.3.1.86
   Acyl carrier protein + Acetyl-CoA ⇌ Acetyl-ACP + Coenzyme A  (cytosol)
   Genes: WP_089419889.1 or WP_089420059.1 or WP_089420927.1 or (WP_089419887.1 and WP_089420059.1) or (WP_089419887.1 and WP_089420985.1)

44. Beta-ketoacyl-ACP synthase, EC 2.3.1.86
   Acetyl-ACP + H+ + Malonyl-[acyl-carrier protein] → Acyl carrier protein + Acetoacetyl-ACP + CO2  (cytosol)
   Genes: WP_089419889.1 or WP_089420059.1 or WP_089420286.1 or WP_089420927.1

45. Fatty acid biosynthesis (n-C14:0)
   Acetoacetyl-ACP + 17 H+ + 5 Malonyl-[acyl-carrier protein] + 12 Nicotinamide adenine dinucleotide phosphate - reduced → 5 Acyl carrier protein + 5 CO2 + 6 H2O + Myristoyl-ACP (n-C14:0ACP) + 12 Nicotinamide adenine dinucleotide phosphate  (cytosol)
   Genes: (WP_089419886.1 and WP_089419889.1 and WP_089420414.1 and WP_089420468.1) or (WP_089419886.1 and WP_089419889.1 and WP_089420468.1 and WP_089420926.1) or (WP_089419886.1 and WP_089420414.1 and WP_089420468.1 and WP_089420927.1) or (WP_089419886.1 and WP_089420468.1 and WP_089420926.1 and WP_089420927.1)

46. Phosphatidic acid synthase (Ecoli)
   Glycerol 3-phosphate + 0.14 Cis-hexadec-9-enoyl-[acyl-carrier protein] (n-C16:1) + 0.04 Myristoyl-ACP (n-C14:0ACP) + Cis-octadec-11-enoyl-[acyl-carrier protein] (n-C18:1) + 0.72 Palmitoyl-ACP (n-C16:0ACP) + 0.1 Cis-tetradec-7-enoyl-[acyl-carrier protein] (n-C14:1) → 2 Acyl carrier protein + 0.02 Phosphatidate (E.coli)  (cytosol)

47. CDP-Diacylglycerol synthetase (Ecoli)
   CTP + H+ + 0.02 Phosphatidate (E.coli) ⇌ Diphosphate + 0.02 CDPdiacylglycerol (E coli)  (cytosol)
   Genes: WP_089420419.1

48. Phosphatidylglycerol synthase (Ecoli)
   Glycerol 3-phosphate + 0.02 CDPdiacylglycerol (E coli) ⇌ CMP + H+ + 0.02 Phosphatidylglycerophosphate (Ecoli)  (cytosol)
   Genes: WP_089421093.1

49. Phosphatidylglycerol phosphate phosphatase (Ecoli), EC 3.1.3.27
   H2O + 0.02 Phosphatidylglycerophosphate (Ecoli) → Phosphate + 0.02 Phosphatidylglycerol (Ecoli)  (cytosol)

50. Fatty acid biosynthesis (n-C14:1)
   Acetoacetyl-ACP + 16 H+ + 5 Malonyl-[acyl-carrier protein] + 11 Nicotinamide adenine dinucleotide phosphate - reduced → 5 Acyl carrier protein + 5 CO2 + 6 H2O + 11 Nicotinamide adenine dinucleotide phosphate + Cis-tetradec-7-enoyl-[acyl-carrier protein] (n-C14:1)  (cytosol)
   Genes: WP_089419886.1 and WP_089420414.1 and WP_089420468.1 and WP_089420926.1 and WP_089420927.1

51. Fatty acid biosynthesis (n-C16:0)
   Acetoacetyl-ACP + 20 H+ + 6 Malonyl-[acyl-carrier protein] + 14 Nicotinamide adenine dinucleotide phosphate - reduced → 6 Acyl carrier protein + 6 CO2 + 7 H2O + 14 Nicotinamide adenine dinucleotide phosphate + Palmitoyl-ACP (n-C16:0ACP)  (cytosol)
   Genes: (WP_089419886.1 and WP_089419889.1 and WP_089420414.1 and WP_089420468.1) or (WP_089419886.1 and WP_089419889.1 and WP_089420468.1 and WP_089420926.1) or (WP_089419886.1 and WP_089420414.1 and WP_089420468.1 and WP_089420927.1) or (WP_089419886.1 and WP_089420468.1 and WP_089420926.1 and WP_089420927.1)

52. Fatty acid biosynthesis (n-C16:1)
   Acetoacetyl-ACP + 19 H+ + 6 Malonyl-[acyl-carrier protein] + 13 Nicotinamide adenine dinucleotide phosphate - reduced → 6 Acyl carrier protein + 6 CO2 + 7 H2O + Cis-hexadec-9-enoyl-[acyl-carrier protein] (n-C16:1) + 13 Nicotinamide adenine dinucleotide phosphate  (cytosol)
   Genes: WP_089419886.1 and WP_089420414.1 and WP_089420468.1 and WP_089420926.1 and WP_089420927.1

53. Fatty acid biosynthesis (n-C18:1)
   Acetoacetyl-ACP + 22 H+ + 7 Malonyl-[acyl-carrier protein] + 15 Nicotinamide adenine dinucleotide phosphate - reduced → 7 Acyl carrier protein + 7 CO2 + 8 H2O + 15 Nicotinamide adenine dinucleotide phosphate + Cis-octadec-11-enoyl-[acyl-carrier protein] (n-C18:1)  (cytosol)
   Genes: WP_089419886.1 and WP_089419889.1 and WP_089420414.1 and WP_089420468.1 and WP_089420926.1 and WP_089420927.1

54. 3-hydroxy-myristoyl-ACP synthesis
   Dodecanoyl-ACP (n-C12:0ACP) + 2 H+ + Malonyl-[acyl-carrier protein] + Nicotinamide adenine dinucleotide phosphate - reduced → (R)-3-Hydroxytetradecanoyl-[acyl-carrier protein] + Acyl carrier protein + CO2 + Nicotinamide adenine dinucleotide phosphate  (cytosol)
   Genes: (WP_089419886.1 and WP_089419889.1) or (WP_089419886.1 and WP_089420927.1)

55. Beta-ketoacyl-ACP synthase (2), EC 2.3.1.180
   Acetyl-CoA + H+ + Malonyl-[acyl-carrier protein] → Acetoacetyl-ACP + CO2 + Coenzyme A  (cytosol)
   Genes: WP_089419889.1 or WP_089420059.1 or WP_089420985.1

56. Malonyl-ACP decarboxylase, EC 4.1.1.87
   H+ + Malonyl-[acyl-carrier protein] → Acetyl-ACP + CO2  (cytosol)
   Genes: WP_089419889.1 or WP_089420059.1 or WP_089420286.1 or WP_089420927.1

57. Acetyl-CoA C-acyltransferase (decanoyl-CoA) (r), EC 2.3.1.9
   3-Oxododecanoyl-CoA + Coenzyme A → Acetyl-CoA + Decanoyl-CoA (n-C10:0CoA)  (cytosol)
   Genes: WP_089420959.1 or WP_089422444.1

58. 3-hydroxyacyl-CoA dehydrogenase (3-oxododecanoyl-CoA), EC 1.1.1.35
   3-Oxododecanoyl-CoA + H+ + Nicotinamide adenine dinucleotide - reduced ⇌ (S)-3-Hydroxydodecanoyl-CoA + Nicotinamide adenine dinucleotide  (cytosol)
   Genes: WP_089418986.1 or WP_089420714.1 or WP_089421219.1

59. 3-hydroxyacyl-CoA dehydrogenase (3-oxododecanoyl-CoA), EC 1.1.1.35
   (S)-3-Hydroxydodecanoyl-CoA + Nicotinamide adenine dinucleotide → 3-Oxododecanoyl-CoA + H+ + Nicotinamide adenine dinucleotide - reduced  (cytosol)
   Genes: WP_089418986.1 or WP_089420088.1 or WP_089422446.1

60. 3-hydroxyacyl-CoA dehydrogenase (3-oxooctadecanoyl-CoA), peroxisomal, EC 1.1.1.35
   3-Oxooctadecanoyl-CoA + H+ + Nicotinamide adenine dinucleotide - reduced ⇌ (S)-3-Hydroxyoctadecanoyl-CoA + Nicotinamide adenine dinucleotide  (cytosol)
   Genes: WP_089418986.1 or WP_089420714.1 or WP_089421219.1

61. 3-hydroxyacyl-CoA dehydrogenase (3-oxooctadecanoyl-CoA), EC 1.1.1.35
   (S)-3-Hydroxyoctadecanoyl-CoA + Nicotinamide adenine dinucleotide → 3-Oxooctadecanoyl-CoA + H+ + Nicotinamide adenine dinucleotide - reduced  (cytosol)
   Genes: WP_089418986.1 or WP_089420088.1

Subsystem: Membrane Lipid Metabolism